Pseudomonas veronii Pvy

Carbohydrate-active enzymes of this genome, by CAZy family (locus or protein name [GenBank protein]).
Taxonomy ID: 76761
Lineage: cellular organisms; Bacteria; Pseudomonadati; Pseudomonadota; Gammaproteobacteria; Pseudomonadales; Pseudomonadaceae; Pseudomonas; Pseudomonas fluorescens group
Glycoside Hydrolases (GH) in 39 proteins; GlycosylTransferases (GT) in 41 proteins; Polysaccharide Lyases (PL) in 2 proteins; Carbohydrate Esterases (CE) in 4 proteins; Carbohydrate-Binding Modules (CBM) in 7 proteins

GH3
  E4167_00725 (BglX) [QGH43292.1]
  E4167_32940 (NagZ) [QGH44814.1]
GH13
  E4167_23090 [QCG67290.1]
  E4167_23780 (TreS) [QCG67383.1]
  E4167_26150 [QCG67698.1]
  E4167_13935 (TreC) [QGH43911.1]
  E4167_26145 (TreS) [QGH44484.1]
GH15
  E4167_28745 [QCG68027.1]
GH17
  E4167_31845 [QCG68410.1]
GH19
  E4167_01720 [QCG64506.1]
  E4167_17790 [QCG66604.1]
  E4167_23585 [QCG67358.1]
GH23
  E4167_16110 [QCG66378.1]
  E4167_32335 [QCG68486.1]
  E4167_13955 (MltF) [QGH43914.1]
  E4167_33005 [QGH44819.1]
GH23+CBM50+CBM50
  E4167_21860 [QCG67127.1]
GH50
  E4167_01055 [QGH43316.1]
GH68
  E4167_27775 [QGH44570.1]
GH73
  E4167_16975 (FlgJ) [QGH44057.1]
GH77
  E4167_23095 (MalQ) [QCG68785.1]
GH102
  E4167_10400 [QCG65617.1]
GH103
  E4167_11985 [QCG65822.1]
  E4167_11950 (MltB) [QCG65817.1]
GH104
  E4167_00045 [QCG64254.1]
  E4167_33380 [QCG68627.1]
GH186
  E4167_01620 [QGH43341.1]
GHnc
  E4167_31425 [QCG68353.1]
  E4167_29945 [QCG68179.1]
  E4167_21600 [QCG67090.1]
  E4167_28130 [QCG67948.1]
  E4167_30565 (fragment) [QCG68251.1]
  E4167_15625 (MltG) [QCG66309.1]
  E4167_11955 [QCG65818.1]
GT2
  E4167_07035 (PgaC) [QCG65176.1]
  E4167_05680 [QCG65016.1]
  E4167_32445 [QCG68503.1]
  E4167_27530 [QCG67873.1]
  E4167_32475 [QCG68506.1]
  E4167_27125 [QCG67820.1]
  E4167_05465 [QGH43522.1]
  E4167_34905 [QGH43536.1]
  E4167_24330 (ArnC) [QGH44398.1]
  E4167_05980 (MdoH) [QCG65058.2]
  E4167_02675 [QCG64634.2]
GT2+GH17
  E4167_01355 [QCG64448.1]
GT4
  E4167_05470 [QCG64991.1]
  E4167_13320 [QCG66001.1]
  E4167_27110 (WcaI) [QCG67817.1]
  E4167_05520 [QGH43526.1]
  E4167_14440 [QGH43937.1]
  E4167_32465 [QGH44784.1]
GT5
  E4167_24705 (GlgA) [QGH44413.1]
  E4167_23105 (GlgA) [QGH44346.1]
  E4167_30080 (GlgA) [QGH44922.2]
GT9
  E4167_05530 (WaaF) [QCG64996.1]
  E4167_05525 (WaaC) [QGH43527.1]
GT19
  E4167_01235 (LpxB) [QGH43326.1]
GT28
  E4167_02895 (MurG) [QCG64669.1]
GT30
  E4167_05420 [QCG68685.1]
GT35
  E4167_30065 [QCG68191.1]
  E4167_06090 (GlgP) [QGH43557.1]
  E4167_24715 (GlgP) [QGH44414.1]
GT51
  E4167_10100 (MtgA) [QCG65574.1]
  E4167_05820 [QCG65032.1]
  E4167_04710 (PbpC) [QGH43478.1]
  E4167_12990 (MrcB) [QGH43868.1]
GT83
  E4167_19090 (ArnT) [QCG66774.1]
  E4167_24315 (ArnT) [QGH44396.1]
GT104
  E4167_32210 (EarP) [QCG68465.1]
GT119
  E4167_02900 (FtsW) [QCG64670.1]
  E4167_11945 (RodA) [QCG65816.1]
GT121
  E4167_05460 [QGH43521.1]
GT122
  E4167_35325 [QGH44785.1]
GTnc
  E4167_26210 [QGH44487.1]
PL5
  E4167_02710 [QCG64639.1]
PL7
  E4167_10465 [QGH43747.1]
CE4
  E4167_35050 (PuuE) [QGH44078.1]
CE4+GH153
  E4167_07040 (PgaB) [QGH43602.1]
CE9
  E4167_13990 (NagA) [QCG66090.1]
CE11
  E4167_02865 [QCG64664.1]
CBM48+GH13
  E4167_26140 (GlgB) [QGH44483.1]
  E4167_23100 (TreZ) [QGH44345.1]
  E4167_23080 (GlgX) [QGH44344.1]
CBM50
  E4167_06595 (LysM) [QCG65121.1]
  E4167_05290 [QGH43509.1]
  E4167_01150 [QGH43321.1]